Cell division > DNA replication > preinitiation > DNA topoisomerase (TOP2)
Zea mays, MapMan bin assignment (MapMan store resource 537)

Identifier: 13.1.1.6
Parent bin: Cell division > DNA replication > preinitiation

Genes assigned to this bin (2):
- LOC100193866 (DNA topoisomerase 2)
- LOC100381789 (DNA topoisomerase 2)
